7,8-dihydroneopterin triphosphate biosynthesis in Desulforamulus aeronauticus DSM 10349

Class: Cofactor biosynthesis. Proteins placed by automatic annotation (unreviewed entries).

Sub-pathway: 7,8-dihydroneopterin triphosphate from GTP
Step 1 of 1: GTP cyclohydrolase I (EC 3.5.4.16). Genes: folE (SAMN02745123_00092, A0A1M6NEU7)
  GTP + H2O = 7,8-dihydroneopterin 3'-triphosphate + formate + H(+) [RHEA:17473]
